One subsystem of allMatrix (Yeast-Species-GEMs, otherchanges), a genome-scale metabolic model of Saccharomyces cerevisiae S288C: 115 reactions and 23 genes.

1. acyl-CoA:sterol acyltransferase (oleoyl-CoA:episterol), ER membrane, EC 2.3.1.26
   oleoyl-CoA + episterol <=> CoA + episteryl oleate  (endoplasmic reticulum membrane)
   Genes: ARE2 [YNR019W]

2. acyl-CoA:sterol acyltransferase (oleoyl-CoA:ergosterol), ER membrane, EC 2.3.1.26
   oleoyl-CoA + ergosterol <=> CoA + ergosteryl oleate  (endoplasmic reticulum membrane)
   Genes: ARE2 [YNR019W]

3. acyl-CoA:sterol acyltransferase (oleoyl-CoA:fecosterol), ER membrane, EC 2.3.1.26
   oleoyl-CoA + fecosterol <=> CoA + fecosteryl oleate  (endoplasmic reticulum membrane)
   Genes: ARE2 [YNR019W]

4. acyl-CoA:sterol acyltransferase (oleoyl-CoA:lanosterol), ER membrane, EC 2.3.1.26
   oleoyl-CoA + lanosterol <=> CoA + lanosteryl oleate  (endoplasmic reticulum membrane)
   Genes: ARE2 [YNR019W]

5. acyl-CoA:sterol acyltransferase (oleoyl-CoA:zymosterol), ER membrane, EC 2.3.1.26
   oleoyl-CoA + zymosterol <=> CoA + zymosteryl oleate  (endoplasmic reticulum membrane)
   Genes: ARE2 [YNR019W]

6. acyl-CoA:sterol acyltransferase (palmitoleoyl-CoA:episterol), ER membrane, EC 2.3.1.26
   palmitoleoyl-CoA(4-) + episterol <=> CoA + episteryl palmitoleate  (endoplasmic reticulum membrane)
   Genes: ARE2 [YNR019W]

7. acyl-CoA:sterol acyltransferase (palmitoleoyl-CoA:ergosterol), ER membrane, EC 2.3.1.26
   palmitoleoyl-CoA(4-) + ergosterol <=> CoA + ergosteryl palmitoleate  (endoplasmic reticulum membrane)
   Genes: ARE2 [YNR019W]

8. acyl-CoA:sterol acyltransferase (palmitoleoyl-CoA:fecosterol), ER membrane, EC 2.3.1.26
   palmitoleoyl-CoA(4-) + fecosterol <=> CoA + fecosteryl palmitoleate  (endoplasmic reticulum membrane)
   Genes: ARE2 [YNR019W]

9. acyl-CoA:sterol acyltransferase (palmitoleoyl-CoA:lanosterol), ER membrane, EC 2.3.1.26
   palmitoleoyl-CoA(4-) + lanosterol <=> CoA + lanosteryl palmitoleate  (endoplasmic reticulum membrane)
   Genes: ARE2 [YNR019W]

10. acyl-CoA:sterol acyltransferase (palmitoleoyl-CoA:zymosterol), ER membrane, EC 2.3.1.26
   palmitoleoyl-CoA(4-) + zymosterol <=> CoA + zymosteryl palmitoleate  (endoplasmic reticulum membrane)
   Genes: ARE2 [YNR019W]

11. C-s24 sterol reductase, EC 1.3.1.71
   ergosta-5,7,22,24(28)-tetraen-3beta-ol + H+ + NADPH => ergosterol + NADP(+)  (endoplasmic reticulum)
   Genes: ERG4 [YGL012W]

12. lanosterol synthase, EC 5.4.99.7
   (S)-2,3-epoxysqualene => lanosterol  (cytoplasm)
   Genes: ERG7 [YHR072W]

13. cytochrome P450 lanosterol 14-alpha-demethylase (NADP), EC 1.14.13.70, 1.6.2.4
   2 H+ + lanosterol + 3 NADPH + 3 oxygen => 4,4-dimethyl-5alpha-cholesta-8,14,24-trien-3beta-ol + formate + 4 H2O + 3 NADP(+)  (cytoplasm)
   Genes: ERG11 [YHR007C] and NCP1 [YHR042W]

14. C-14 sterol reductase, EC 1.3.1.70
   4,4-dimethyl-5alpha-cholesta-8,14,24-trien-3beta-ol + H+ + NADPH => 14-demethyllanosterol + NADP(+)  (cytoplasm)
   Genes: ERG24 [YNL280C]

15. C-4 sterol methyl oxidase (4,4-dimethylzymosterol), EC 1.14.13.72
   14-demethyllanosterol + 3 H+ + 3 NADPH + 3 oxygen => 4beta-methylzymosterol-4alpha-carboxylic acid + 4 H2O + 3 NADP(+)  (cytoplasm)
   Genes: ERG25 [YGR060W]

16. C-3 sterol dehydrogenase (4-methylzymosterol), EC 1.1.1.170
   4beta-methylzymosterol-4alpha-carboxylic acid + NAD => 3-dehydro-4-methylzymosterol + CO2 + H+ + NADH  (cytoplasm)
   Genes: ERG26 [YGL001C]

17. C-3 sterol keto reductase (4-methylzymosterol), EC 1.1.1.270
   3-dehydro-4-methylzymosterol + H+ + NADPH => 4alpha-methylzymosterol + NADP(+)  (cytoplasm)
   Genes: ERG27 [YLR100W]

18. C-4 methyl sterol oxidase, EC 1.14.13.72
   4alpha-methylzymosterol + H+ + NADPH + oxygen => H2O + NADP(+) + zymosterol intermediate 1a  (cytoplasm)
   Genes: ERG25 [YGR060W]

19. C-3 sterol dehydrogenase, EC 1.1.1.170
   NADP(+) + zymosterol intermediate 1c => CO2 + H+ + NADPH + zymosterol intermediate 2  (cytoplasm)
   Genes: ERG26 [YGL001C]

20. C-3 sterol keto reductase (zymosterol), EC 1.1.1.270
   H+ + NADPH + zymosterol intermediate 2 => NADP(+) + zymosterol  (cytoplasm)
   Genes: ERG27 [YLR100W]

21. S-adenosyl-methionine delta-24-sterol-c-methyltransferase, EC 2.1.1.41
   S-adenosyl-L-methionine + zymosterol => fecosterol + H+ + S-adenosyl-L-homocysteine  (cytoplasm)
   Genes: ERG6 [YML008C]

22. C-8 sterol isomerase, EC 5.-.-.-
   fecosterol => episterol  (cytoplasm)
   Genes: ERG2 [YMR202W]

23. C-5 sterol desaturase, EC 1.14.19.20
   episterol + H+ + NADPH + oxygen => ergosta-5,7,24(28)-trien-3beta-ol + 2 H2O + NADP(+)  (cytoplasm)
   Genes: ERG3 [YLR056W]

24. C-22 sterol desaturase (NADP), EC 1.14.19.41
   ergosta-5,7,24(28)-trien-3beta-ol + H+ + NADPH + oxygen => ergosta-5,7,22,24(28)-tetraen-3beta-ol + 2 H2O + NADP(+)  (cytoplasm)
   Genes: ERG5 [YMR015C]

25. C-4 methyl sterol oxidase, EC 1.14.13.72
   H+ + NADPH + oxygen + zymosterol intermediate 1a => 2 H2O + NADP(+) + zymosterol intermediate 1b  (cytoplasm)
   Genes: ERG25 [YGR060W]

26. C-4 methyl sterol oxidase, EC 1.14.13.72
   H+ + NADPH + oxygen + zymosterol intermediate 1b => H2O + NADP(+) + zymosterol intermediate 1c  (cytoplasm)
   Genes: ERG25 [YGR060W]

27. squalene epoxidase (NAD), EC 1.14.14.17
   H+ + NADH + oxygen + squalene => (S)-2,3-epoxysqualene + H2O + NAD  (endoplasmic reticulum)
   Genes: ERG1 [YGR175C]

28. squalene epoxidase (NADP), EC 1.14.14.17
   H+ + NADPH + oxygen + squalene => (S)-2,3-epoxysqualene + H2O + NADP(+)  (endoplasmic reticulum)
   Genes: ERG1 [YGR175C]

29. squalene synthase, EC 2.5.1.21
   2 farnesyl diphosphate + H+ + NADPH => 2 diphosphate + NADP(+) + squalene  (cytoplasm)
   Genes: ERG9 [YHR190W]

30. 1-acyl-sn-glycerol-3-phosphate acyltransferase (1-16:0, 2-18:1), lipid particle, EC 2.3.1.51, 3.1.1.3
   oleoyl-CoA + 1-acyl-sn-glycerol 3-phosphate (16:0) => CoA + phosphatidate (1-16:0, 2-18:1)  (lipid particle)
   Genes: SLC1 [YDL052C] or TGL4 [YKR089C]

31. 1-acyl-sn-glycerol-3-phosphate acyltransferase (1-16:1, 2-18:1), lipid particle, EC 2.3.1.51, 3.1.1.3
   oleoyl-CoA + 1-acyl-sn-glycerol 3-phosphate (16:1) => CoA + phosphatidate (1-16:1, 2-18:1)  (lipid particle)
   Genes: SLC1 [YDL052C] or TGL4 [YKR089C]

32. 1-acyl-sn-glycerol-3-phosphate acyltransferase (1-18:0, 2-18:1), lipid particle, EC 2.3.1.51, 3.1.1.3
   oleoyl-CoA + 1-acyl-sn-glycerol 3-phosphate (18:0) => CoA + phosphatidate (1-18:0, 2-18:1)  (lipid particle)
   Genes: SLC1 [YDL052C] or TGL4 [YKR089C]

33. 1-acyl-sn-glycerol-3-phosphate acyltransferase (1-18:1, 2-18:1), lipid particle, EC 2.3.1.51, 3.1.1.3
   oleoyl-CoA + 1-acyl-sn-glycerol 3-phosphate (18:1) => CoA + phosphatidate (1-18:1, 2-18:1)  (lipid particle)
   Genes: SLC1 [YDL052C] or TGL4 [YKR089C]

34. diacylglycerol acyltransferase (1-16:0, 2-16:1, 3-16:0), ER membrane, EC 2.3.1.20, 2.3.1.22, 2.3.1.26
   palmitoyl-CoA + diglyceride (1-16:0, 2-16:1) => CoA + triglyceride (1-16:0, 2-16:1, 3-16:0)  (endoplasmic reticulum membrane)
   Genes: ARE2 [YNR019W] or DGA1 [YOR245C]

35. diacylglycerol acyltransferase (1-16:0, 2-18:1, 3-16:0), ER membrane, EC 2.3.1.20, 2.3.1.22, 2.3.1.26
   palmitoyl-CoA + diglyceride (1-16:0, 2-18:1) => CoA + triglyceride (1-16:0, 2-18:1, 3-16:0)  (endoplasmic reticulum membrane)
   Genes: ARE2 [YNR019W] or DGA1 [YOR245C]

36. diacylglycerol acyltransferase (1-16:1, 2-16:1, 3-16:0), ER membrane, EC 2.3.1.20, 2.3.1.22, 2.3.1.26
   palmitoyl-CoA + diglyceride (1-16:1, 2-16:1) => CoA + triglyceride (1-16:1, 2-16:1, 3-16:0)  (endoplasmic reticulum membrane)
   Genes: ARE2 [YNR019W] or DGA1 [YOR245C]

37. diacylglycerol acyltransferase (1-16:1, 2-18:1, 3-16:0), ER membrane, EC 2.3.1.20, 2.3.1.22, 2.3.1.26
   palmitoyl-CoA + diglyceride (1-16:1, 2-18:1) => CoA + triglyceride (1-16:1, 2-18:1, 3-16:0)  (endoplasmic reticulum membrane)
   Genes: ARE2 [YNR019W] or DGA1 [YOR245C]

38. diacylglycerol acyltransferase (1-18:0, 2-16:1, 3-16:0), ER membrane, EC 2.3.1.20, 2.3.1.22, 2.3.1.26
   palmitoyl-CoA + diglyceride (1-18:0, 2-16:1) => CoA + triglyceride (1-18:0, 2-16:1, 3-16:0)  (endoplasmic reticulum membrane)
   Genes: ARE2 [YNR019W] or DGA1 [YOR245C]

39. diacylglycerol acyltransferase (1-18:0, 2-18:1, 3-16:0), ER membrane, EC 2.3.1.20, 2.3.1.22, 2.3.1.26
   palmitoyl-CoA + diglyceride (1-18:0, 2-18:1) => CoA + triglyceride (1-18:0, 2-18:1, 3-16:0)  (endoplasmic reticulum membrane)
   Genes: ARE2 [YNR019W] or DGA1 [YOR245C]

40. diacylglycerol acyltransferase (1-18:1, 2-16:1, 3-16:0), ER membrane, EC 2.3.1.20, 2.3.1.22, 2.3.1.26
   palmitoyl-CoA + diglyceride (1-18:1, 2-16:1) => CoA + triglyceride (1-18:1, 2-16:1, 3-16:0)  (endoplasmic reticulum membrane)
   Genes: ARE2 [YNR019W] or DGA1 [YOR245C]

41. diacylglycerol acyltransferase (1-18:1, 2-18:1, 3-16:0), ER membrane, EC 2.3.1.20, 2.3.1.22, 2.3.1.26
   palmitoyl-CoA + diglyceride (1-18:1, 2-18:1) => CoA + triglyceride (1-18:1, 2-18:1, 3-16:0)  (endoplasmic reticulum membrane)
   Genes: ARE2 [YNR019W] or DGA1 [YOR245C]

42. diacylglycerol acyltransferase (1-16:0, 2-16:1, 3-16:1), ER membrane, EC 2.3.1.20, 2.3.1.22, 2.3.1.26
   palmitoleoyl-CoA(4-) + diglyceride (1-16:0, 2-16:1) => CoA + triglyceride (1-16:0, 2-16:1, 3-16:1)  (endoplasmic reticulum membrane)
   Genes: ARE2 [YNR019W] or DGA1 [YOR245C]

43. diacylglycerol acyltransferase (1-16:0, 2-18:1, 3-16:1), ER membrane, EC 2.3.1.20, 2.3.1.22, 2.3.1.26
   palmitoleoyl-CoA(4-) + diglyceride (1-16:0, 2-18:1) => CoA + triglyceride (1-16:0, 2-18:1, 3-16:1)  (endoplasmic reticulum membrane)
   Genes: ARE2 [YNR019W] or DGA1 [YOR245C]

44. diacylglycerol acyltransferase (1-16:1, 2-16:1, 3-16:1), ER membrane, EC 2.3.1.20, 2.3.1.22, 2.3.1.26
   palmitoleoyl-CoA(4-) + diglyceride (1-16:1, 2-16:1) => CoA + triglyceride (1-16:1, 2-16:1, 3-16:1)  (endoplasmic reticulum membrane)
   Genes: ARE2 [YNR019W] or DGA1 [YOR245C]

45. diacylglycerol acyltransferase (1-16:1, 2-18:1, 3-16:1), ER membrane, EC 2.3.1.20, 2.3.1.22, 2.3.1.26
   palmitoleoyl-CoA(4-) + diglyceride (1-16:1, 2-18:1) => CoA + triglyceride (1-16:1, 2-18:1, 3-16:1)  (endoplasmic reticulum membrane)
   Genes: ARE2 [YNR019W] or DGA1 [YOR245C]

46. diacylglycerol acyltransferase (1-18:0, 2-16:1, 3-16:1), ER membrane, EC 2.3.1.20, 2.3.1.22, 2.3.1.26
   palmitoleoyl-CoA(4-) + diglyceride (1-18:0, 2-16:1) => CoA + triglyceride (1-18:0, 2-16:1, 3-16:1)  (endoplasmic reticulum membrane)
   Genes: ARE2 [YNR019W] or DGA1 [YOR245C]

47. diacylglycerol acyltransferase (1-18:0, 2-18:1, 3-16:1), ER membrane, EC 2.3.1.20, 2.3.1.22, 2.3.1.26
   palmitoleoyl-CoA(4-) + diglyceride (1-18:0, 2-18:1) => CoA + triglyceride (1-18:0, 2-18:1, 3-16:1)  (endoplasmic reticulum membrane)
   Genes: ARE2 [YNR019W] or DGA1 [YOR245C]

48. diacylglycerol acyltransferase (1-18:1, 2-16:1, 3-16:1), ER membrane, EC 2.3.1.20, 2.3.1.22, 2.3.1.26
   palmitoleoyl-CoA(4-) + diglyceride (1-18:1, 2-16:1) => CoA + triglyceride (1-18:1, 2-16:1, 3-16:1)  (endoplasmic reticulum membrane)
   Genes: ARE2 [YNR019W] or DGA1 [YOR245C]

49. diacylglycerol acyltransferase (1-18:1, 2-18:1, 3-16:1), ER membrane, EC 2.3.1.20, 2.3.1.22, 2.3.1.26
   palmitoleoyl-CoA(4-) + diglyceride (1-18:1, 2-18:1) => CoA + triglyceride (1-18:1, 2-18:1, 3-16:1)  (endoplasmic reticulum membrane)
   Genes: ARE2 [YNR019W] or DGA1 [YOR245C]

50. diacylglycerol acyltransferase (1-16:0, 2-16:1, 3-18:0), ER membrane, EC 2.3.1.20, 2.3.1.22, 2.3.1.26
   stearoyl-CoA + diglyceride (1-16:0, 2-16:1) => CoA + triglyceride (1-16:0, 2-16:1, 3-18:0)  (endoplasmic reticulum membrane)
   Genes: ARE2 [YNR019W] or DGA1 [YOR245C]

51. diacylglycerol acyltransferase (1-16:0, 2-18:1, 3-18:0), ER membrane, EC 2.3.1.20, 2.3.1.22, 2.3.1.26
   stearoyl-CoA + diglyceride (1-16:0, 2-18:1) => CoA + triglyceride (1-16:0, 2-18:1, 3-18:0)  (endoplasmic reticulum membrane)
   Genes: ARE2 [YNR019W] or DGA1 [YOR245C]

52. diacylglycerol acyltransferase (1-16:1, 2-16:1, 3-18:0), ER membrane, EC 2.3.1.20, 2.3.1.22, 2.3.1.26
   stearoyl-CoA + diglyceride (1-16:1, 2-16:1) => CoA + triglyceride (1-16:1, 2-16:1, 3-18:0)  (endoplasmic reticulum membrane)
   Genes: ARE2 [YNR019W] or DGA1 [YOR245C]

53. diacylglycerol acyltransferase (1-16:1, 2-18:1, 3-18:0), ER membrane, EC 2.3.1.20, 2.3.1.22, 2.3.1.26
   stearoyl-CoA + diglyceride (1-16:1, 2-18:1) => CoA + triglyceride (1-16:1, 2-18:1, 3-18:0)  (endoplasmic reticulum membrane)
   Genes: ARE2 [YNR019W] or DGA1 [YOR245C]

54. diacylglycerol acyltransferase (1-18:0, 2-16:1, 3-18:0), ER membrane, EC 2.3.1.20, 2.3.1.22, 2.3.1.26
   stearoyl-CoA + diglyceride (1-18:0, 2-16:1) => CoA + triglyceride (1-18:0, 2-16:1, 3-18:0)  (endoplasmic reticulum membrane)
   Genes: ARE2 [YNR019W] or DGA1 [YOR245C]

55. diacylglycerol acyltransferase (1-18:0, 2-18:1, 3-18:0), ER membrane, EC 2.3.1.20, 2.3.1.22, 2.3.1.26
   stearoyl-CoA + diglyceride (1-18:0, 2-18:1) => CoA + triglyceride (1-18:0, 2-18:1, 3-18:0)  (endoplasmic reticulum membrane)
   Genes: ARE2 [YNR019W] or DGA1 [YOR245C]

56. diacylglycerol acyltransferase (1-18:1, 2-16:1, 3-18:0), ER membrane, EC 2.3.1.20, 2.3.1.22, 2.3.1.26
   stearoyl-CoA + diglyceride (1-18:1, 2-16:1) => CoA + triglyceride (1-18:1, 2-16:1, 3-18:0)  (endoplasmic reticulum membrane)
   Genes: ARE2 [YNR019W] or DGA1 [YOR245C]

57. diacylglycerol acyltransferase (1-18:1, 2-18:1, 3-18:0), ER membrane, EC 2.3.1.20, 2.3.1.22, 2.3.1.26
   stearoyl-CoA + diglyceride (1-18:1, 2-18:1) => CoA + triglyceride (1-18:1, 2-18:1, 3-18:0)  (endoplasmic reticulum membrane)
   Genes: ARE2 [YNR019W] or DGA1 [YOR245C]

58. diacylglycerol acyltransferase (1-16:0, 2-16:1, 3-18:1), ER membrane, EC 2.3.1.20, 2.3.1.22, 2.3.1.26
   oleoyl-CoA + diglyceride (1-16:0, 2-16:1) => CoA + triglyceride (1-16:0, 2-16:1, 3-18:1)  (endoplasmic reticulum membrane)
   Genes: ARE2 [YNR019W] or DGA1 [YOR245C]

59. diacylglycerol acyltransferase (1-16:0, 2-18:1, 3-18:1), ER membrane, EC 2.3.1.20, 2.3.1.22, 2.3.1.26
   oleoyl-CoA + diglyceride (1-16:0, 2-18:1) => CoA + triglyceride (1-16:0, 2-18:1, 3-18:1)  (endoplasmic reticulum membrane)
   Genes: ARE2 [YNR019W] or DGA1 [YOR245C]

60. diacylglycerol acyltransferase (1-16:1, 2-16:1, 3-18:1), ER membrane, EC 2.3.1.20, 2.3.1.22, 2.3.1.26
   oleoyl-CoA + diglyceride (1-16:1, 2-16:1) => CoA + triglyceride (1-16:1, 2-16:1, 3-18:1)  (endoplasmic reticulum membrane)
   Genes: ARE2 [YNR019W] or DGA1 [YOR245C]

61. diacylglycerol acyltransferase (1-16:1, 2-18:1, 3-18:1), ER membrane, EC 2.3.1.20, 2.3.1.22, 2.3.1.26
   oleoyl-CoA + diglyceride (1-16:1, 2-18:1) => CoA + triglyceride (1-16:1, 2-18:1, 3-18:1)  (endoplasmic reticulum membrane)
   Genes: ARE2 [YNR019W] or DGA1 [YOR245C]

62. diacylglycerol acyltransferase (1-18:0, 2-16:1, 3-18:1), ER membrane, EC 2.3.1.20, 2.3.1.22, 2.3.1.26
   oleoyl-CoA + diglyceride (1-18:0, 2-16:1) => CoA + triglyceride (1-18:0, 2-16:1, 3-18:1)  (endoplasmic reticulum membrane)
   Genes: ARE2 [YNR019W] or DGA1 [YOR245C]

63. diacylglycerol acyltransferase (1-18:0, 2-18:1, 3-18:1), ER membrane, EC 2.3.1.20, 2.3.1.22, 2.3.1.26
   oleoyl-CoA + diglyceride (1-18:0, 2-18:1) => CoA + triglyceride (1-18:0, 2-18:1, 3-18:1)  (endoplasmic reticulum membrane)
   Genes: ARE2 [YNR019W] or DGA1 [YOR245C]

64. diacylglycerol acyltransferase (1-18:1, 2-16:1, 3-18:1), ER membrane, EC 2.3.1.20, 2.3.1.22, 2.3.1.26
   oleoyl-CoA + diglyceride (1-18:1, 2-16:1) => CoA + triglyceride (1-18:1, 2-16:1, 3-18:1)  (endoplasmic reticulum membrane)
   Genes: ARE2 [YNR019W] or DGA1 [YOR245C]

65. diacylglycerol acyltransferase (1-18:1, 2-18:1, 3-18:1), ER membrane, EC 2.3.1.20, 2.3.1.22, 2.3.1.26
   oleoyl-CoA + diglyceride (1-18:1, 2-18:1) => CoA + triglyceride (1-18:1, 2-18:1, 3-18:1)  (endoplasmic reticulum membrane)
   Genes: ARE2 [YNR019W] or DGA1 [YOR245C]

66. ergosteryl ester hydrolase (16:1), lipid particle, EC 3.1.1.13
   ergosteryl palmitoleate + H2O => ergosterol + H+ + palmitoleate  (lipid particle)
   Genes: TGL1 [YKL140W] or YEH1 [YLL012W]

67. ergosteryl ester hydrolase (18:1), lipid particle, EC 3.1.1.13
   H2O + ergosteryl oleate => ergosterol + H+ + oleate  (lipid particle)
   Genes: TGL1 [YKL140W] or YEH1 [YLL012W]

68. TAG lipase (1-16:0, 2-16:1, 3-16:0), lipid particle, EC 3.1.1.-, 3.1.1.3
   triglyceride (1-16:0, 2-16:1, 3-16:0) + H2O => H+ + palmitate + diglyceride (1-16:0, 2-16:1)  (lipid particle)
   Genes: LDH1 [YBR204C] or TGL4 [YKR089C] or TGL3 [YMR313C] or ATG15 [YCR068W]

69. TAG lipase (1-16:0, 2-16:1, 3-16:1), lipid particle, EC 3.1.1.-, 3.1.1.3
   triglyceride (1-16:0, 2-16:1, 3-16:1) + H2O => H+ + palmitoleate + diglyceride (1-16:0, 2-16:1)  (lipid particle)
   Genes: LDH1 [YBR204C] or TGL4 [YKR089C] or TGL3 [YMR313C]

70. TAG lipase (1-16:0, 2-16:1, 3-18:0), lipid particle, EC 3.1.1.-, 3.1.1.3
   triglyceride (1-16:0, 2-16:1, 3-18:0) + H2O => H+ + stearate + diglyceride (1-16:0, 2-16:1)  (lipid particle)
   Genes: LDH1 [YBR204C] or TGL4 [YKR089C] or TGL3 [YMR313C]

71. TAG lipase (1-16:0, 2-16:1, 3-18:1), lipid particle, EC 3.1.1.-, 3.1.1.3
   triglyceride (1-16:0, 2-16:1, 3-18:1) + H2O => H+ + oleate + diglyceride (1-16:0, 2-16:1)  (lipid particle)
   Genes: LDH1 [YBR204C] or TGL4 [YKR089C] or TGL3 [YMR313C]

72. TAG lipase (1-16:1, 2-16:1, 3-16:0), lipid particle, EC 3.1.1.-, 3.1.1.3
   triglyceride (1-16:1, 2-16:1, 3-16:0) + H2O => H+ + palmitate + diglyceride (1-16:1, 2-16:1)  (lipid particle)
   Genes: LDH1 [YBR204C] or TGL4 [YKR089C] or TGL3 [YMR313C]

73. TAG lipase (1-16:1, 2-16:1, 3-16:1), lipid particle, EC 3.1.1.-, 3.1.1.3
   triglyceride (1-16:1, 2-16:1, 3-16:1) + H2O => H+ + palmitoleate + diglyceride (1-16:1, 2-16:1)  (lipid particle)
   Genes: LDH1 [YBR204C] or TGL4 [YKR089C] or TGL3 [YMR313C]

74. TAG lipase (1-16:1, 2-16:1, 3-18:0), lipid particle, EC 3.1.1.-, 3.1.1.3
   triglyceride (1-16:1, 2-16:1, 3-18:0) + H2O => H+ + stearate + diglyceride (1-16:1, 2-16:1)  (lipid particle)
   Genes: LDH1 [YBR204C] or TGL4 [YKR089C] or TGL3 [YMR313C]

75. TAG lipase (1-16:1, 2-16:1, 3-18:1), lipid particle, EC 3.1.1.-, 3.1.1.3
   triglyceride (1-16:1, 2-16:1, 3-18:1) + H2O => H+ + oleate + diglyceride (1-16:1, 2-16:1)  (lipid particle)
   Genes: LDH1 [YBR204C] or TGL4 [YKR089C] or TGL3 [YMR313C]

76. TAG lipase (1-18:0, 2-16:1, 3-16:0), lipid particle, EC 3.1.1.-, 3.1.1.3
   triglyceride (1-18:0, 2-16:1, 3-16:0) + H2O => H+ + palmitate + diglyceride (1-18:0, 2-16:1)  (lipid particle)
   Genes: LDH1 [YBR204C] or TGL4 [YKR089C] or TGL3 [YMR313C]

77. TAG lipase (1-18:0, 2-16:1, 3-16:1), lipid particle, EC 3.1.1.-, 3.1.1.3
   triglyceride (1-18:0, 2-16:1, 3-16:1) + H2O => H+ + palmitoleate + diglyceride (1-18:0, 2-16:1)  (lipid particle)
   Genes: LDH1 [YBR204C] or TGL4 [YKR089C] or TGL3 [YMR313C]

78. TAG lipase (1-18:0, 2-16:1, 3-18:0), lipid particle, EC 3.1.1.-, 3.1.1.3
   triglyceride (1-18:0, 2-16:1, 3-18:0) + H2O => H+ + stearate + diglyceride (1-18:0, 2-16:1)  (lipid particle)
   Genes: LDH1 [YBR204C] or TGL4 [YKR089C] or TGL3 [YMR313C]

79. TAG lipase (1-18:0, 2-16:1, 3-18:1), lipid particle, EC 3.1.1.-, 3.1.1.3
   triglyceride (1-18:0, 2-16:1, 3-18:1) + H2O => H+ + oleate + diglyceride (1-18:0, 2-16:1)  (lipid particle)
   Genes: LDH1 [YBR204C] or TGL4 [YKR089C] or TGL3 [YMR313C]

80. TAG lipase (1-18:1, 2-16:1, 3-16:0), lipid particle, EC 3.1.1.-, 3.1.1.3
   triglyceride (1-18:1, 2-16:1, 3-16:0) + H2O => H+ + palmitate + diglyceride (1-18:1, 2-16:1)  (lipid particle)
   Genes: LDH1 [YBR204C] or TGL4 [YKR089C] or TGL3 [YMR313C]

81. TAG lipase (1-18:1, 2-16:1, 3-16:1), lipid particle, EC 3.1.1.-, 3.1.1.3
   triglyceride (1-18:1, 2-16:1, 3-16:1) + H2O => H+ + palmitoleate + diglyceride (1-18:1, 2-16:1)  (lipid particle)
   Genes: LDH1 [YBR204C] or TGL4 [YKR089C] or TGL3 [YMR313C]

82. TAG lipase (1-18:1, 2-16:1, 3-18:0), lipid particle, EC 3.1.1.-, 3.1.1.3
   triglyceride (1-18:1, 2-16:1, 3-18:0) + H2O => H+ + stearate + diglyceride (1-18:1, 2-16:1)  (lipid particle)
   Genes: LDH1 [YBR204C] or TGL4 [YKR089C] or TGL3 [YMR313C]

83. TAG lipase (1-18:1, 2-16:1, 3-18:1), lipid particle, EC 3.1.1.-, 3.1.1.3
   triglyceride (1-18:1, 2-16:1, 3-18:1) + H2O => H+ + oleate + diglyceride (1-18:1, 2-16:1)  (lipid particle)
   Genes: LDH1 [YBR204C] or TGL4 [YKR089C] or TGL3 [YMR313C]

84. TAG lipase (1-16:0, 2-18:1, 3-16:0), lipid particle, EC 3.1.1.-, 3.1.1.3
   triglyceride (1-16:0, 2-18:1, 3-16:0) + H2O => H+ + palmitate + diglyceride (1-16:0, 2-18:1)  (lipid particle)
   Genes: LDH1 [YBR204C] or TGL4 [YKR089C] or TGL3 [YMR313C]

85. TAG lipase (1-16:0, 2-18:1, 3-16:1), lipid particle, EC 3.1.1.-, 3.1.1.3
   triglyceride (1-16:0, 2-18:1, 3-16:1) + H2O => H+ + palmitoleate + diglyceride (1-16:0, 2-18:1)  (lipid particle)
   Genes: LDH1 [YBR204C] or TGL4 [YKR089C] or TGL3 [YMR313C]

86. TAG lipase (1-16:0, 2-18:1, 3-18:0), lipid particle, EC 3.1.1.-, 3.1.1.3
   triglyceride (1-16:0, 2-18:1, 3-18:0) + H2O => H+ + stearate + diglyceride (1-16:0, 2-18:1)  (lipid particle)
   Genes: LDH1 [YBR204C] or TGL4 [YKR089C] or TGL3 [YMR313C]

87. TAG lipase (1-16:0, 2-18:1, 3-18:1), lipid particle, EC 3.1.1.-, 3.1.1.3
   triglyceride (1-16:0, 2-18:1, 3-18:1) + H2O => H+ + oleate + diglyceride (1-16:0, 2-18:1)  (lipid particle)
   Genes: LDH1 [YBR204C] or TGL4 [YKR089C] or TGL3 [YMR313C]

88. TAG lipase (1-16:1, 2-18:1, 3-16:0), lipid particle, EC 3.1.1.-, 3.1.1.3
   triglyceride (1-16:1, 2-18:1, 3-16:0) + H2O => H+ + palmitate + diglyceride (1-16:1, 2-18:1)  (lipid particle)
   Genes: LDH1 [YBR204C] or TGL4 [YKR089C] or TGL3 [YMR313C]

89. TAG lipase (1-16:1, 2-18:1, 3-16:1), lipid particle, EC 3.1.1.-, 3.1.1.3
   triglyceride (1-16:1, 2-18:1, 3-16:1) + H2O => H+ + palmitoleate + diglyceride (1-16:1, 2-18:1)  (lipid particle)
   Genes: LDH1 [YBR204C] or TGL4 [YKR089C] or TGL3 [YMR313C]

90. TAG lipase (1-16:1, 2-18:1, 3-18:0), lipid particle, EC 3.1.1.-, 3.1.1.3
   triglyceride (1-16:1, 2-18:1, 3-18:0) + H2O => H+ + stearate + diglyceride (1-16:1, 2-18:1)  (lipid particle)
   Genes: LDH1 [YBR204C] or TGL4 [YKR089C] or TGL3 [YMR313C]

91. TAG lipase (1-16:1, 2-18:1, 3-18:1), lipid particle, EC 3.1.1.-, 3.1.1.3
   triglyceride (1-16:1, 2-18:1, 3-18:1) + H2O => H+ + oleate + diglyceride (1-16:1, 2-18:1)  (lipid particle)
   Genes: LDH1 [YBR204C] or TGL4 [YKR089C] or TGL3 [YMR313C]

92. TAG lipase (1-18:0, 2-18:1, 3-16:0), lipid particle, EC 3.1.1.-, 3.1.1.3
   triglyceride (1-18:0, 2-18:1, 3-16:0) + H2O => H+ + palmitate + diglyceride (1-18:0, 2-18:1)  (lipid particle)
   Genes: LDH1 [YBR204C] or TGL4 [YKR089C] or TGL3 [YMR313C]

93. TAG lipase (1-18:0, 2-18:1, 3-16:1), lipid particle, EC 3.1.1.-, 3.1.1.3
   triglyceride (1-18:0, 2-18:1, 3-16:1) + H2O => H+ + palmitoleate + diglyceride (1-18:0, 2-18:1)  (lipid particle)
   Genes: LDH1 [YBR204C] or TGL4 [YKR089C] or TGL3 [YMR313C]

94. TAG lipase (1-18:0, 2-18:1, 3-18:0), lipid particle, EC 3.1.1.-, 3.1.1.3
   triglyceride (1-18:0, 2-18:1, 3-18:0) + H2O => H+ + stearate + diglyceride (1-18:0, 2-18:1)  (lipid particle)
   Genes: LDH1 [YBR204C] or TGL4 [YKR089C] or TGL3 [YMR313C]

95. TAG lipase (1-18:0, 2-18:1, 3-18:1), lipid particle, EC 3.1.1.-, 3.1.1.3
   triglyceride (1-18:0, 2-18:1, 3-18:1) + H2O => H+ + oleate + diglyceride (1-18:0, 2-18:1)  (lipid particle)
   Genes: LDH1 [YBR204C] or TGL4 [YKR089C] or TGL3 [YMR313C]

96. TAG lipase (1-18:1, 2-18:1, 3-16:0), lipid particle, EC 3.1.1.-, 3.1.1.3
   triglyceride (1-18:1, 2-18:1, 3-16:0) + H2O => H+ + palmitate + diglyceride (1-18:1, 2-18:1)  (lipid particle)
   Genes: LDH1 [YBR204C] or TGL4 [YKR089C] or TGL3 [YMR313C]

97. TAG lipase (1-18:1, 2-18:1, 3-16:1), lipid particle, EC 3.1.1.-, 3.1.1.3
   triglyceride (1-18:1, 2-18:1, 3-16:1) + H2O => H+ + palmitoleate + diglyceride (1-18:1, 2-18:1)  (lipid particle)
   Genes: LDH1 [YBR204C] or TGL4 [YKR089C] or TGL3 [YMR313C]

98. TAG lipase (1-18:1, 2-18:1, 3-18:0), lipid particle, EC 3.1.1.-, 3.1.1.3
   triglyceride (1-18:1, 2-18:1, 3-18:0) + H2O => H+ + stearate + diglyceride (1-18:1, 2-18:1)  (lipid particle)
   Genes: LDH1 [YBR204C] or TGL4 [YKR089C] or TGL3 [YMR313C]

99. TAG lipase (1-18:1, 2-18:1, 3-18:1), lipid particle, EC 3.1.1.-, 3.1.1.3
   triglyceride (1-18:1, 2-18:1, 3-18:1) + H2O => H+ + oleate + diglyceride (1-18:1, 2-18:1)  (lipid particle)
   Genes: LDH1 [YBR204C] or TGL4 [YKR089C] or TGL3 [YMR313C]

100. PC phospholipase A2 (1-16:0, 2-16:1), lipid particle, EC 3.1.1.3
   H2O + phosphatidylcholine (1-16:0, 2-16:1) => H+ + palmitoleate + 1-acylglycerophosphocholine (16:0)  (lipid particle)
   Genes: TGL4 [YKR089C]

101. PC phospholipase A2 (1-16:1, 2-16:1), lipid particle, EC 3.1.1.3
   H2O + phosphatidylcholine (1-16:1, 2-16:1) => H+ + palmitoleate + 1-acylglycerophosphocholine (16:1)  (lipid particle)
   Genes: TGL4 [YKR089C]

102. PC phospholipase A2 (1-18:0, 2-16:1), lipid particle, EC 3.1.1.3
   H2O + phosphatidylcholine (1-18:0, 2-16:1) => H+ + palmitoleate + 1-acylglycerophosphocholine (18:0)  (lipid particle)
   Genes: TGL4 [YKR089C]

103. PC phospholipase A2 (1-18:1, 2-16:1), lipid particle, EC 3.1.1.3
   H2O + phosphatidylcholine (1-18:1, 2-16:1) => H+ + palmitoleate + 1-acylglycerophosphocholine (18:1)  (lipid particle)
   Genes: TGL4 [YKR089C]

104. PC phospholipase A2 (1-16:0, 2-18:1), lipid particle, EC 3.1.1.3
   H2O + phosphatidylcholine (1-16:0, 2-18:1) => H+ + oleate + 1-acylglycerophosphocholine (16:0)  (lipid particle)
   Genes: TGL4 [YKR089C]

105. PC phospholipase A2 (1-16:1, 2-18:1), lipid particle, EC 3.1.1.3
   H2O + phosphatidylcholine (1-16:1, 2-18:1) => H+ + oleate + 1-acylglycerophosphocholine (16:1)  (lipid particle)
   Genes: TGL4 [YKR089C]

106. PC phospholipase A2 (1-18:0, 2-18:1), lipid particle, EC 3.1.1.3
   H2O + phosphatidylcholine (1-18:0, 2-18:1) => H+ + oleate + 1-acylglycerophosphocholine (18:0)  (lipid particle)
   Genes: TGL4 [YKR089C]

107. PC phospholipase A2 (1-18:1, 2-18:1), lipid particle, EC 3.1.1.3
   H2O + phosphatidylcholine (1-18:1, 2-18:1) => H+ + oleate + 1-acylglycerophosphocholine (18:1)  (lipid particle)
   Genes: TGL4 [YKR089C]

108. PE phospholipase A2 (1-16:0, 2-16:1), lipid particle, EC 3.1.1.3
   H2O + phosphatidylethanolamine (1-16:0, 2-16:1) => H+ + palmitoleate + 1-acylglycerophosphoethanolamine (16:0)  (lipid particle)
   Genes: TGL4 [YKR089C]

109. PE phospholipase A2 (1-16:1, 2-16:1), lipid particle, EC 3.1.1.3
   H2O + phosphatidylethanolamine (1-16:1, 2-16:1) => H+ + palmitoleate + 1-acylglycerophosphoethanolamine (16:1)  (lipid particle)
   Genes: TGL4 [YKR089C]

110. PE phospholipase A2 (1-18:0, 2-16:1), lipid particle, EC 3.1.1.3
   H2O + phosphatidylethanolamine (1-18:0, 2-16:1) => H+ + palmitoleate + 1-acylglycerophosphoethanolamine (18:0)  (lipid particle)
   Genes: TGL4 [YKR089C]

111. PE phospholipase A2 (1-18:1, 2-16:1), lipid particle, EC 3.1.1.3
   H2O + phosphatidylethanolamine (1-18:1, 2-16:1) => H+ + palmitoleate + 1-acylglycerophosphoethanolamine (18:1)  (lipid particle)
   Genes: TGL4 [YKR089C]

112. PE phospholipase A2 (1-16:0, 2-18:1), lipid particle, EC 3.1.1.3
   H2O + phosphatidylethanolamine (1-16:0, 2-18:1) => H+ + oleate + 1-acylglycerophosphoethanolamine (16:0)  (lipid particle)
   Genes: TGL4 [YKR089C]

113. PE phospholipase A2 (1-16:1, 2-18:1), lipid particle, EC 3.1.1.3
   H2O + phosphatidylethanolamine (1-16:1, 2-18:1) => H+ + oleate + 1-acylglycerophosphoethanolamine (16:1)  (lipid particle)
   Genes: TGL4 [YKR089C]

114. PE phospholipase A2 (1-18:0, 2-18:1), lipid particle, EC 3.1.1.3
   H2O + phosphatidylethanolamine (1-18:0, 2-18:1) => H+ + oleate + 1-acylglycerophosphoethanolamine (18:0)  (lipid particle)
   Genes: TGL4 [YKR089C]

115. PE phospholipase A2 (1-18:1, 2-18:1), lipid particle, EC 3.1.1.3
   H2O + phosphatidylethanolamine (1-18:1, 2-18:1) => H+ + oleate + 1-acylglycerophosphoethanolamine (18:1)  (lipid particle)
   Genes: TGL4 [YKR089C]

Genes: ARE2, ERG24, ERG5, ERG26, ERG27, ERG25, ERG3, ERG2, ERG4, ERG11, NCP1, ERG7, ERG6, ERG1, ERG9, SLC1, TGL4, DGA1, TGL1, YEH1, LDH1, TGL3, ATG15

Subsystem: Steroid biosynthesis